Pathway: Terpenoid backbone biosynthesis - Spirochaeta africana
KEGG pathway sfc00900
Organism: Spirochaeta africana (Prokaryotes > Bacteria > Spirochaetota > Spirochaeta)
Genes are placed on KEGG's reference pathway by orthology. The organism may not use every step.
Class: Metabolism > Metabolism of terpenoids and polyketides

Terpenoids, also known as isoprenoids, are a large class of natural products consisting of isoprene (C5) units. There are two biosynthetic pathways, the mevalonate pathway and the non-mevalonate pathway or the MEP/DOXP pathway, for the terpenoid building blocks: isopentenyl diphosphate (IPP) and dimethylallyl diphosphate (DMAPP). The action of prenyltransferases then generates higher-order building blocks: geranyl diphosphate (GPP), farsenyl diphosphate (FPP), and geranylgeranyl diphosphate (GGPP), which are the precursors of monoterpenoids (C10), sesquiterpenoids (C15), and diterpenoids (C20), respectively. Condensation of these building blocks gives rise to the precursors of sterols (C30) and carotenoids (C40). The MEP/DOXP pathway is absent in higher animals and fungi, but in green plants the MEP/DOXP and mevalonate pathways co-exist in separate cellular compartments. The MEP/DOXP pathway, operating in the plastids, is responsible for the formation of essential oil monoterpenes and linalyl acetate, some sesquiterpenes, diterpenes, and carotenoids and phytol. The mevalonate pathway, operating in the cytosol, gives rise to triterpenes, sterols, and most sesquiterpenes.

C10-C20 isoprenoid biosynthesis, bacteria (module M00364, complete in this genome):
1. Dimethylallyl diphosphate + Isopentenyl diphosphate => Geranyl diphosphate. Dimethylallyl diphosphate + Isopentenyl diphosphate <=> Diphosphate + Geranyl diphosphate (R01658, EC 2.5.1.1). Catalysed by geranylgeranyl diphosphate synthase, type I: Spiaf_1660.
2. Geranyl diphosphate + Isopentenyl diphosphate => trans,trans-Farnesyl diphosphate. Geranyl diphosphate + Isopentenyl diphosphate <=> Diphosphate + trans,trans-Farnesyl diphosphate (R02003, EC 2.5.1.10). Catalysed by geranylgeranyl diphosphate synthase, type I: Spiaf_1660.
3. trans,trans-Farnesyl diphosphate + Isopentenyl diphosphate => Geranylgeranyl diphosphate. trans,trans-Farnesyl diphosphate + Isopentenyl diphosphate <=> Diphosphate + Geranylgeranyl diphosphate (R02061, EC 2.5.1.29). Catalysed by geranylgeranyl diphosphate synthase, type I: Spiaf_1660.

C5 isoprenoid biosynthesis, mevalonate pathway (module M00095, partly present):
1. Acetyl-CoA <=> Acetoacetyl-CoA. 2 Acetyl-CoA <=> CoA + Acetoacetyl-CoA (R00238, EC 2.3.1.9). Catalysed by acetyl-CoA C-acetyltransferase: Spiaf_2588.
2. Acetoacetyl-CoA + Acetyl-CoA => (S)-3-Hydroxy-3-methylglutaryl-CoA. (S)-3-Hydroxy-3-methylglutaryl-CoA + CoA <=> Acetyl-CoA + H2O + Acetoacetyl-CoA (R01978, EC 2.3.3.10). Catalysed by hydroxymethylglutaryl-CoA synthase: Spiaf_0377.
3. (S)-3-Hydroxy-3-methylglutaryl-CoA => (R)-Mevalonate. Reaction R02082. No gene is listed for this step.
4. (R)-Mevalonate => (R)-5-Phosphomevalonate. ATP + (R)-Mevalonate <=> ADP + (R)-5-Phosphomevalonate (R02245, EC 2.7.1.36). Catalysed by mevalonate kinase: Spiaf_0372.
5. (R)-5-Phosphomevalonate => (R)-5-Diphosphomevalonate. Reaction R03245. No gene is listed for this step.
6. (R)-5-Diphosphomevalonate => Isopentenyl diphosphate. ATP + (R)-5-Diphosphomevalonate <=> ADP + Orthophosphate + Isopentenyl diphosphate + CO2 (R01121, EC 4.1.1.33). Catalysed by diphosphomevalonate decarboxylase: Spiaf_0374.
7. Isopentenyl diphosphate <=> Dimethylallyl diphosphate (R01123, EC 5.3.3.2). Catalysed by isopentenyl-diphosphate Delta-isomerase: Spiaf_0376.

Further reactions:
- (S)-3-Hydroxy-3-methylglutaryl-CoA <=> (R)-Mevalonate. (R)-Mevalonate + CoA + 2 NAD+ <=> (S)-3-Hydroxy-3-methylglutaryl-CoA + 2 NADH + 2 H+ (R02081, EC 1.1.1.88). Catalysed by hydroxymethylglutaryl-CoA reductase: Spiaf_0375.
- trans,trans-Farnesyl diphosphate => di-trans,poly-cis-Undecaprenyl diphosphate. trans,trans-Farnesyl diphosphate + 8 Isopentenyl diphosphate <=> di-trans,poly-cis-Undecaprenyl diphosphate + 8 Diphosphate (R06447, EC 2.5.1.31). Catalysed by undecaprenyl diphosphate synthase: Spiaf_1989.

Modules complete in this genome:
- C10-C20 isoprenoid biosynthesis, bacteria (M00364)
- C10-C20 isoprenoid biosynthesis, archaea (M00365)
